Purine and Pyrimidine Biosynthesis in Paenalcaligenes hominis 15S00501
Subsystem of EMBL GEMs Paenalcaligenes hominis 15S00501, a genome-scale metabolic model of Paenalcaligenes hominis 15S00501. It holds 23 reactions and 15 genes.
The model file names no subsystems; reactions are grouped by the subsystem or pathway that their identifiers have in BiGG, VMH, KEGG or MetaCyc, so a group may be only a fragment of its pathway.

reaction | equation | compartment | EC | gene rule | PMID
ADSS: Adenylosuccinate synthase | L-Aspartate + GTP + IMP -> N6-(1,2-Dicarboxyethyl)-AMP + GDP + 2 H+ + Phosphate | cytosol | 6.3.4.4 | WP_077733505.1 | -
ADSL1r: Adenylsuccinate lyase | N6-(1,2-Dicarboxyethyl)-AMP <-> AMP + Fumarate | cytosol | 4.3.2.2 | - | -
ADSL2r: Adenylosuccinate lyase | (S)-2-[5-Amino-1-(5-phospho-D-ribosyl)imidazole-4-carboxamido]succinate <-> 5-Amino-1-(5-Phospho-D-ribosyl)imidazole-4-carboxamide + Fumarate | cytosol | 4.3.2.2 | - | -
AICART: Phosphoribosylaminoimidazolecarboxamide formyltransferase | 10-Formyltetrahydrofolate + 5-Amino-1-(5-Phospho-D-ribosyl)imidazole-4-carboxamide <-> 5-Formamido-1-(5-phospho-D-ribosyl)imidazole-4-carboxamide + 5,6,7,8-Tetrahydrofolate | cytosol | 2.1.2.3 | WP_077733780.1 | -
IMPC: IMP cyclohydrolase | H2O + IMP <-> 5-Formamido-1-(5-phospho-D-ribosyl)imidazole-4-carboxamide | cytosol | 3.5.4.10 | WP_077733780.1 | -
GARFT: Phosphoribosylglycinamide formyltransferase | 10-Formyltetrahydrofolate + N1-(5-Phospho-D-ribosyl)glycinamide <-> N2-Formyl-N1-(5-phospho-D-ribosyl)glycinamide + H+ + 5,6,7,8-Tetrahydrofolate | cytosol | 2.1.2.2 | WP_077733369.1 | -
PRFGS: Phosphoribosylformylglycinamidine synthase | ATP + N2-Formyl-N1-(5-phospho-D-ribosyl)glycinamide + L-Glutamine + H2O -> ADP + 2-(Formamido)-N1-(5-phospho-D-ribosyl)acetamidine + L-Glutamate + H+ + Phosphate | cytosol | 6.3.5.3 | - | -
PRAIS: Phosphoribosylaminoimidazole synthase | ATP + 2-(Formamido)-N1-(5-phospho-D-ribosyl)acetamidine -> ADP + 5-amino-1-(5-phospho-D-ribosyl)imidazole + 2 H+ + Phosphate | cytosol | 6.3.3.1 | WP_077734689.1 | -
AIRC2: Phosphoribosylaminoimidazole carboxylase | 5-amino-1-(5-phospho-D-ribosyl)imidazole + ATP + Bicarbonate -> 5-phosphoribosyl-5-carboxyaminoimidazole + ADP + H+ + Phosphate | cytosol | 6.3.4.18 | WP_077734628.1 | -
AIRC3: Phosphoribosylaminoimidazole carboxylase (mutase rxn) | 5-amino-1-(5-phospho-D-ribosyl)imidazole-4-carboxylate <-> 5-phosphoribosyl-5-carboxyaminoimidazole | cytosol | 5.4.99.18 | WP_077735025.1 | -
ASPCT: Aspartate carbamoyltransferase | L-Aspartate + Carbamoyl phosphate -> N-Carbamoyl-L-aspartate + H+ + Phosphate | cytosol | 2.1.3.2 | - | -
DHORTS: Dihydroorotase | (S)-Dihydroorotate + H2O <-> N-Carbamoyl-L-aspartate + H+ | cytosol | 3.5.2.3 | WP_077734636.1 | -
CTPS2: CTP synthase (glutamine) | ATP + L-Glutamine + H2O + UTP -> ADP + CTP + L-Glutamate + 2 H+ + Phosphate | cytosol | 6.3.4.2 | WP_077733634.1 | -
DHORDi: Dihydoorotic acid dehydrogenase  irreversible | (S)-Dihydroorotate + O2 -> Hydrogen peroxide + Orotate | cytosol | 1.3.99.11 | - | -
ORPT: Orotate phosphoribosyltransferase | Orotidine 5'-phosphate + Diphosphate <-> Orotate + 5-Phospho-alpha-D-ribose 1-diphosphate | cytosol | 2.4.2.10 | WP_077733919.1 | -
GLUPRT: Glutamine phosphoribosyldiphosphate amidotransferase | L-Glutamine + H2O + 5-Phospho-alpha-D-ribose 1-diphosphate -> L-Glutamate + Diphosphate + 5-Phospho-beta-D-ribosylamine | cytosol | 2.4.2.14 | WP_077733187.1 | -
PRAGSr: Phosphoribosylglycinamide synthase | ATP + Glycine + 5-Phospho-beta-D-ribosylamine <-> ADP + N1-(5-Phospho-D-ribosyl)glycinamide + H+ + Phosphate | cytosol | 6.3.4.13 | - | -
GART: GAR transformylase-T | ATP + Formate + N1-(5-Phospho-D-ribosyl)glycinamide -> ADP + N2-Formyl-N1-(5-phospho-D-ribosyl)glycinamide + H+ + Phosphate | cytosol | 2.1.2.- | WP_077734379.1 | -
IMPD: IMP dehydrogenase | H2O + IMP + NAD+ -> H+ + NADH + Xanthosine 5'-phosphate | cytosol | 1.1.1.205 | WP_077733330.1 | -
GMPS: GMP synthase | ATP + Ammonium + Xanthosine 5'-phosphate -> AMP + GMP + 2 H+ + Diphosphate | cytosol | 6.3.5.2 | WP_077733043.1 | -
GMPS2: GMP synthase | ATP + L-Glutamine + H2O + Xanthosine 5'-phosphate -> AMP + L-Glutamate + GMP + 2 H+ + Diphosphate | cytosol | 6.3.5.2 | WP_077733043.1 or WP_077733329.1 | -
OMPDC: Orotidine-5'-phosphate decarboxylase | H+ + Orotidine 5'-phosphate -> CO2 + UMP | cytosol | 4.1.1.23 | - | -
PRASCSi: Phosphoribosylaminoimidazolesuccinocarboxamide synthase | 5-amino-1-(5-phospho-D-ribosyl)imidazole-4-carboxylate + L-Aspartate + ATP -> (S)-2-[5-Amino-1-(5-phospho-D-ribosyl)imidazole-4-carboxamido]succinate + ADP + H+ + Phosphate | cytosol | 6.3.2.6 | WP_077734626.1 | -